Protein homeostasis > ubiquitin-proteasome system > ubiquitin-fold protein conjugation > ubiquitin conjugation (ubiquitylation) > ubiquitin-ligase E3 activities > RING-domain E3 ligase activities > RING-H2-class ligase activities > ATL-subclass ligase
Eragrostis curvula, MapMan bin assignment (PLAZA 5.0)

Identifier: 19.2.2.1.4.3.3.1
Parent bin: Protein homeostasis > ubiquitin-proteasome system > ubiquitin-fold protein conjugation > ubiquitin conjugation (ubiquitylation) > ubiquitin-ligase E3 activities > RING-domain E3 ligase activities > RING-H2-class ligase activities

Genes assigned to this bin (98):
EJB05_00632 EJB05_52780 EJB05_35093 EJB05_32577 EJB05_02261 EJB05_45522 EJB05_42122 EJB05_11215 EJB05_42091 EJB05_37806 EJB05_19592 EJB05_42102 EJB05_21225 EJB05_25049 EJB05_57684 EJB05_32574 EJB05_14942 EJB05_02268 EJB05_19184 EJB05_25043 EJB05_42093 EJB05_43740 EJB05_51229 EJB05_11244 EJB05_25055
EJB05_26705 EJB05_25064 EJB05_47752 EJB05_20369 EJB05_25068 EJB05_21147 EJB05_40939 EJB05_08877 EJB05_25587 EJB05_04149 EJB05_25063 EJB05_19997 EJB05_19544 EJB05_20014 EJB05_40885 EJB05_43405 EJB05_18589 EJB05_37849 EJB05_19069 EJB05_35092 EJB05_37728 EJB05_21277 EJB05_25070 EJB05_48100 EJB05_07996
EJB05_37848 EJB05_36286 EJB05_47710 EJB05_20109 EJB05_32576 EJB05_42089 EJB05_55210 EJB05_48644 EJB05_41141 EJB05_25073 EJB05_42101 EJB05_36722 EJB05_21222 EJB05_37799 EJB05_42095 EJB05_12713 EJB05_23521 EJB05_19499 EJB05_20000 EJB05_47585 EJB05_42125 EJB05_46791 EJB05_29477 EJB05_07995 EJB05_25074
EJB05_21247 EJB05_25047 EJB05_45529 EJB05_21485 EJB05_21251 EJB05_32984 EJB05_19998 EJB05_21252 EJB05_30816 EJB05_47786 EJB05_42090 EJB05_52145 EJB05_55931 EJB05_30833 EJB05_41132 EJB05_08162 EJB05_21158 EJB05_32575 EJB05_25061 EJB05_57983 EJB05_01841 EJB05_21159 EJB05_21146
